MapMan bin: Photosynthesis > photophosphorylation > photosystem II > assembly
Species: Tarenaya hassleriana
Database: MapMan bin assignment (PLAZA 5.0)
Identifier: 1.1.1.3
Parent bin: Photosynthesis > photophosphorylation > photosystem II
Child terms with annotated genes: Photosynthesis > photophosphorylation > photosystem II > assembly > assembly factor (LPA1) (1); Photosynthesis > photophosphorylation > photosystem II > assembly > assembly factor (Psb29) (1); Photosynthesis > photophosphorylation > photosystem II > assembly > assembly factor (Psb32) (1); Photosynthesis > photophosphorylation > photosystem II > assembly > stabilizing factor (Psb33) (1); Photosynthesis > photophosphorylation > photosystem II > assembly > assembly factor (PAM68) (2); Photosynthesis > photophosphorylation > photosystem II > assembly > assembly factor (RBD1) (1); Photosynthesis > photophosphorylation > photosystem II > assembly > chaperone-like assembly factor (SCO2/CYO1) (1); Photosynthesis > photophosphorylation > photosystem II > assembly > assembly factor (TerC) (1); Photosynthesis > photophosphorylation > photosystem II > assembly > assembly factor (LTO1) (1); Photosynthesis > photophosphorylation > photosystem II > assembly > psbA-translation activator (HCF173) (1); Photosynthesis > photophosphorylation > photosystem II > assembly > assembly factor (LPA2) (1); Photosynthesis > photophosphorylation > photosystem II > assembly > psbJ/psbN-translation activator (LPE1) (1); Photosynthesis > photophosphorylation > photosystem II > assembly > thioredoxin (TRX-M) (7); Photosynthesis > photophosphorylation > photosystem II > assembly > LHCII-stabilizing factor  (SEP3) (2); Photosynthesis > photophosphorylation > photosystem II > assembly > membrane fusion protein (VIPP) (1); Photosynthesis > photophosphorylation > photosystem II > assembly > thylakoid biogenesis factor (CPSFL1) (2); Photosynthesis > photophosphorylation > photosystem II > assembly > protein-folding catalyst (FKBP20-2) (1); Photosynthesis > photophosphorylation > photosystem II > assembly > assembly factor (LPA3) (1); Photosynthesis > photophosphorylation > photosystem II > assembly > assembly factor (HCF106) (1); Photosynthesis > photophosphorylation > photosystem II > assembly > assembly factor (HCF136) (1); Photosynthesis > photophosphorylation > photosystem II > assembly > assembly factor (HCF243) (2); Photosynthesis > photophosphorylation > photosystem II > assembly > HCF244-OHP assembly factor complex (4); Photosynthesis > photophosphorylation > photosystem II > assembly > regulatory protein (Psb27) (2); Photosynthesis > photophosphorylation > photosystem II > assembly > regulatory protein (Psb28) (2)

Photosynthesis > photophosphorylation > photosystem II > assembly > assembly factor (LPA1) (1):
THA.LOC104801568

Photosynthesis > photophosphorylation > photosystem II > assembly > assembly factor (Psb29) (1):
- THA.LOC104804073

Photosynthesis > photophosphorylation > photosystem II > assembly > assembly factor (Psb32) (1):
- THA.LOC104823736

Photosynthesis > photophosphorylation > photosystem II > assembly > stabilizing factor (Psb33) (1):
- THA.LOC104800085

Photosynthesis > photophosphorylation > photosystem II > assembly > assembly factor (PAM68) (2):
- THA.LOC104811010
- THA.LOC104811949

Photosynthesis > photophosphorylation > photosystem II > assembly > assembly factor (RBD1) (1):
THA.LOC104805815

Photosynthesis > photophosphorylation > photosystem II > assembly > chaperone-like assembly factor (SCO2/CYO1) (1):
- THA.LOC104798819

Photosynthesis > photophosphorylation > photosystem II > assembly > assembly factor (TerC) (1):
THA.LOC104816307

Photosynthesis > photophosphorylation > photosystem II > assembly > assembly factor (LTO1) (1):
THA.LOC104807519

Photosynthesis > photophosphorylation > photosystem II > assembly > psbA-translation activator (HCF173) (1):
THA.LOC104813622

Photosynthesis > photophosphorylation > photosystem II > assembly > assembly factor (LPA2) (1):
- THA.LOC104811513

Photosynthesis > photophosphorylation > photosystem II > assembly > psbJ/psbN-translation activator (LPE1) (1):
THA.LOC104821106

Photosynthesis > photophosphorylation > photosystem II > assembly > thioredoxin (TRX-M) (7):
THA.LOC104810479 THA.LOC104812067 THA.LOC104801175 THA.LOC104818072 THA.LOC104819573 THA.LOC104826032 THA.LOC104815959

Photosynthesis > photophosphorylation > photosystem II > assembly > LHCII-stabilizing factor  (SEP3) (2):
- THA.LOC104812817
- THA.LOC104798353

Photosynthesis > photophosphorylation > photosystem II > assembly > membrane fusion protein (VIPP) (1):
THA.LOC104805702

Photosynthesis > photophosphorylation > photosystem II > assembly > thylakoid biogenesis factor (CPSFL1) (2):
- THA.LOC104798969
- THA.LOC104821480

Photosynthesis > photophosphorylation > photosystem II > assembly > protein-folding catalyst (FKBP20-2) (1):
- THA.LOC104817195

Photosynthesis > photophosphorylation > photosystem II > assembly > assembly factor (LPA3) (1):
THA.LOC104814755

Photosynthesis > photophosphorylation > photosystem II > assembly > assembly factor (HCF106) (1):
THA.LOC104825106

Photosynthesis > photophosphorylation > photosystem II > assembly > assembly factor (HCF136) (1):
- THA.LOC104800911

Photosynthesis > photophosphorylation > photosystem II > assembly > assembly factor (HCF243) (2):
THA.LOC104798758 THA.LOC104810455

Photosynthesis > photophosphorylation > photosystem II > assembly > HCF244-OHP assembly factor complex (4):
THA.LOC104807393, THA.LOC104806763, THA.LOC104825113, THA.LOC104816255

Photosynthesis > photophosphorylation > photosystem II > assembly > regulatory protein (Psb27) (2):
- THA.LOC104801178
- THA.LOC104827374

Photosynthesis > photophosphorylation > photosystem II > assembly > regulatory protein (Psb28) (2):
- THA.LOC104814531
- THA.LOC104820068
